L-serine biosynthesis in Cylindrospermopsis curvispora GIHE-G1

Class: Amino-acid biosynthesis. Proteins placed by automatic annotation (unreviewed entries).

Sub-pathway: L-serine from 3-phospho-D-glycerate
Step 1 of 3: phosphoglycerate dehydrogenase (EC 1.1.1.95); 2-oxoglutarate reductase (EC 1.1.1.399). Genes: IAR63_06850 (A0A7H0F3U4)
  (2R)-3-phosphoglycerate + NAD(+) = 3-phosphooxypyruvate + NADH + H(+) [RHEA:12641]
  (R)-2-hydroxyglutarate + NAD(+) = 2-oxoglutarate + NADH + H(+) [RHEA:49612]
